S-adenosyl-L-methionine biosynthesis in Parahaliea aestuarii

Class: Amino-acid biosynthesis. Proteins placed by automatic annotation (unreviewed entries).

Sub-pathway: S-adenosyl-L-methionine from L-methionine
Step 1 of 1: methionine adenosyltransferase (EC 2.5.1.6). Genes: metK (FVW59_07405, A0A5C8ZUP4)
  L-methionine + ATP + H2O = S-adenosyl-L-methionine + phosphate + diphosphate [RHEA:21080]
